Organism: Umbelopsis vinacea. Proteins placed by automatic annotation (unreviewed entries).

Sub-pathway: D-ribose 5-phosphate from D-ribulose 5-phosphate (non-oxidative stage)
Step 1 of 1: ribose-5-phosphate isomerase (EC 5.3.1.6). Genes: INT44_001683 (A0A8H7PRM8), INT44_009297 (A0A8H7UJR2)
  aldehydo-D-ribose 5-phosphate = D-ribulose 5-phosphate [RHEA:14657]

Sub-pathway: D-glyceraldehyde 3-phosphate and beta-D-fructose 6-phosphate from D-ribose 5-phosphate and D-xylulose 5-phosphate (non-oxidative stage)
Step 2 of 3: transaldolase (EC 2.2.1.2). Genes: INT44_001482 (A0A8H7PQB6)
  D-sedoheptulose 7-phosphate + D-glyceraldehyde 3-phosphate = D-erythrose 4-phosphate + beta-D-fructose 6-phosphate [RHEA:17053]

Sub-pathway: D-ribulose 5-phosphate from D-glucose 6-phosphate (oxidative stage)
Step 1 of 3: glucose-6-phosphate dehydrogenase (NADP(+)) (EC 1.1.1.49); glucose-6-phosphate dehydrogenase [NAD(P)(+)] (EC 1.1.1.363). Genes: INT44_006041 (A0A8H7Q0G6), INT44_005943 (A0A8H7UIH5)
  D-glucose 6-phosphate + NADP(+) = 6-phospho-D-glucono-1,5-lactone + NADPH + H(+) [RHEA:15841]
Step 2 of 3: 6-phosphogluconolactonase (EC 3.1.1.31). Genes: INT44_007733 (A0A8H7PK86), INT44_005707 (A0A8H7PYH3)
  6-phospho-D-glucono-1,5-lactone + H2O = 6-phospho-D-gluconate + H(+) [RHEA:12556]
Step 3 of 3: phosphogluconate dehydrogenase (NADP(+)-dependent, decarboxylating) (EC 1.1.1.44). Genes: INT44_005454 (A0A8H7UR05)
  6-phospho-D-gluconate + NADP(+) = D-ribulose 5-phosphate + CO2 + NADPH [RHEA:10116]

Sub-pathway: D-xylulose 5-phosphate from D-ribulose 5-phosphate (non-oxidative stage)
Step 1 of 1: ribulose-phosphate 3-epimerase (EC 5.1.3.1). Genes: INT44_000220 (A0A8H7PKJ4)
  D-ribulose 5-phosphate = D-xylulose 5-phosphate [RHEA:13677]

Not placed at a step:
Other members. Genes: INT44_002791 (A0A8H7Q5P1)

Pathway: pentose phosphate pathway (carbohydrate degradation) in Umbelopsis vinacea.
